One subsystem of 1206722.4 (emmamglass/ProbioticsAndWomensHealth), a genome-scale metabolic model of Nocardia araoensis NBRC 100135: 3 reactions and 1 gene.
The model file names no subsystems; reactions are grouped by the subsystem or pathway that their identifiers have in BiGG, VMH, KEGG or MetaCyc, so a group may be only a fragment of its pathway.
Identifiers like alv:Alvin_2646 are KEGG genes, often of other species, which seem to stand in for this genome's matching genes.

1. RXN-7658, EC 1.3.1.-
   NADPH + H+ + Geranylgeranyl diphosphate <-> Dihydrogeranylgeranyl diphosphate + NADP  (cytosol)
   Genes: alv:Alvin_2646

2. RXN-7659, EC 1.3.1.-
   NADPH + H+ + Dihydrogeranylgeranyl diphosphate <-> NADP + Tetrahydrogeranylgeranyl diphosphate  (cytosol)
   Genes: alv:Alvin_2646

3. RXN-7660, EC 1.3.1.-
   Tetrahydrogeranylgeranyl diphosphate + NADPH + H+ <-> NADP + Phytyl diphosphate  (cytosol)
   Genes: alv:Alvin_2646

Subsystem: phytyl diphosphate biosynthesis